proline biosynthesis I

Organism: Oryza sativa japonica Nipponbare
Source: RiceCyc 3.0 (computationally predicted pathway/genome database)

Identifier: PROSYN-PWY
Pathway class: Proline Biosynthesis
Expected taxonomic range: Fungi; Bacteria
Evidence: computational

Reaction steps:
1. ammonia + α-ketoglutarate + NADPH => L-glutamate + H2O + NADP+ (EC 1.4.1.4; GLUTDEHYD-RXN)
   no enzyme is linked to this step in the database
2. L-glutamate + ATP => L-glutamate-5-phosphate + ADP (EC 2.7.2.11; GLUTKIN-RXN)
   enzyme: delta1-pyrroline-5-carboxylate synthetase, encoded by LOC_Os05g38150.1 (LOC_OS05G38150.1), LOC_Os01g62900.1 (LOC_OS01G62900.1)
   enzyme: acetylglutamate kinase, encoded by LOC_Os04g46460.1 (LOC_OS04G46460.1), LOC_Os02g44000.1 (LOC_OS02G44000.1)
   enzyme: unnamed (annotated "PROSYN-PWY"), encoded by LOC_Os01g55890.1 (LOC_OS01G55890.1), LOC_Os03g44540.1 (LOC_OS03G44540.1), LOC_Os01g16610.1 (LOC_OS01G16610.1)
   enzyme: uridylate kinase, encoded by LOC_Os01g73450.1 (LOC_OS01G73450.1)
   enzyme: glutamate 5-kinase, encoded by LOC_Os08g07540.1 (LOC_OS08G07540.1), LOC_Os01g55880.1 (LOC_OS01G55880.1)
   enzyme: oxidoreductase, encoded by LOC_Os01g12710.1 (LOC_OS01G12710.1)
3. L-glutamate-5-phosphate + NADPH + H+ => L-glutamate γ-semialdehyde + phosphate + NADP+ (EC 1.2.1.41; GLUTSEMIALDEHYDROG-RXN)
   enzyme: delta1-pyrroline-5-carboxylate synthetase, encoded by LOC_Os05g38150.1 (LOC_OS05G38150.1), LOC_Os01g62900.1 (LOC_OS01G62900.1)
   enzyme: glutamate-5-semialdehyde dehydrogenase, encoded by LOC_Os09g26880.1 (LOC_OS09G26880.1), LOC_Os08g34210.1 (LOC_OS08G34210.1), LOC_Os08g32870.1 (LOC_OS08G32870.1), LOC_Os04g39020.1 (LOC_OS04G39020.1)
4. L-glutamate γ-semialdehyde => H2O + pyrroline 5-carboxylate (SPONTPRO-RXN; spontaneous)
5. pyrroline 5-carboxylate + NAD(P)H + H+ => L-proline + NAD(P)+ (EC 1.5.1.2; PYRROLINECARBREDUCT-RXN)
   enzyme: pyrroline-5-carboxylate reductase, encoded by LOC_Os01g71990.1 (LOC_OS01G71990.1)

Genes (16): LOC_Os05g38150.1, LOC_Os04g46460.1, LOC_Os01g55890.1, LOC_Os03g44540.1, LOC_Os01g73450.1, LOC_Os01g62900.1, LOC_Os02g44000.1, LOC_Os08g07540.1, LOC_Os01g55880.1, LOC_Os01g12710.1, LOC_Os01g16610.1, LOC_Os09g26880.1, LOC_Os08g34210.1, LOC_Os08g32870.1, LOC_Os04g39020.1, LOC_Os01g71990.1
